Glycosylphosphatidylinositol-anchor biosynthesis in Anopheles quadriannulatus

Class: Glycolipid biosynthesis. Proteins placed by automatic annotation (unreviewed entries).

Member: threonine--tRNA ligase (EC 6.1.1.3). Genes: AQUA011527 (A0A182XNS7)
  tRNA(Thr) + L-threonine + ATP = L-threonyl-tRNA(Thr) + AMP + diphosphate + H(+) [RHEA:24624]
Other members. Genes: AQUA000043 (A0A182WR91), AQUA001079 (A0A182WU74), AQUA002681 (A0A182WYS0), AQUA003388 (A0A182X0S1), AQUA005570 (A0A182X6Y4), AQUA006188 (A0A182X8Q0), AQUA006234 (A0A182X8U5), AQUA006524 (A0A182X9N5), AQUA007160 (A0A182XBG3), AQUA008072 (A0A182XE19), AQUA010267 (A0A182XK79), AQUA014863 (A0A182XSQ6), AQUA016304 (A0A1I8JW47)
